A KEGG organism pathway
Organism: Paenibacillus urinalis (Prokaryotes > Bacteria > Bacilli > Paenibacillus)
Projected from a reference pathway through KEGG orthologs, so not all of it need apply to this organism.

Reaction sequence 1
Step 1: L-Aspartate => 4-Phospho-L-aspartate. ATP + L-Aspartate <=> ADP + 4-Phospho-L-aspartate (R00480, EC 2.7.2.4). Catalysed by aspartate kinase: dapG (PUW25_09840), PUW25_17445.
Step 2: 4-Phospho-L-aspartate => L-Aspartate 4-semialdehyde. L-Aspartate 4-semialdehyde + Orthophosphate + NADP+ <=> 4-Phospho-L-aspartate + NADPH + H+ (R02291, EC 1.2.1.11). Catalysed by aspartate-semialdehyde dehydrogenase: PUW25_02405, PUW25_09835.
Step 3: L-Aspartate 4-semialdehyde <=> L-Homoserine. L-Homoserine + NAD+ <=> L-Aspartate 4-semialdehyde + NADH + H+ (R01773, EC 1.1.1.3). Catalysed by homoserine dehydrogenase: PUW25_20080. Alternatively: L-Homoserine + NADP+ <=> L-Aspartate 4-semialdehyde + NADPH + H+ (R01775, EC 1.1.1.3). Catalysed by homoserine dehydrogenase: PUW25_20080.
Step 4: L-Homoserine => O-Phospho-L-homoserine. ATP + L-Homoserine <=> ADP + O-Phospho-L-homoserine (R01771, EC 2.7.1.39). Catalysed by homoserine kinase: thrB (PUW25_20075); homoserine kinase type II: PUW25_09205.
Step 5: O-Phospho-L-homoserine => L-Threonine. O-Phospho-L-homoserine + H2O <=> L-Threonine + Orthophosphate (R01466, EC 4.2.3.1). Catalysed by threonine synthase: PUW25_02045, thrC (PUW25_07875).

Reaction sequence 2
Step 1: L-Aspartate => 4-Phospho-L-aspartate. Reaction R00480 (dapG, PUW25_17445), as in step 1 of reaction sequence 1.
Step 2: 4-Phospho-L-aspartate => L-Aspartate 4-semialdehyde. Reaction R02291 (PUW25_02405, PUW25_09835), as in step 2 of reaction sequence 1.
Step 3: L-Aspartate 4-semialdehyde => L-2,4-Diaminobutanoate. L-Glutamate + L-Aspartate 4-semialdehyde <=> 2-Oxoglutarate + L-2,4-Diaminobutanoate (R06977, EC 2.6.1.76). Catalysed by diaminobutyrate-2-oxoglutarate transaminase: ectB (PUW25_13350).
Step 4: L-2,4-Diaminobutanoate => N(gamma)-Acetyldiaminobutyrate. L-2,4-Diaminobutanoate + Acetyl-CoA <=> N(gamma)-Acetyldiaminobutyrate + CoA (R06978, EC 2.3.1.178). Catalysed by L-2,4-diaminobutyric acid acetyltransferase: ectA (PUW25_13355).
Step 5: N(gamma)-Acetyldiaminobutyrate => Ectoine. N(gamma)-Acetyldiaminobutyrate <=> H2O + Ectoine (R06979, EC 4.2.1.108). Catalysed by L-ectoine synthase: PUW25_13345.

Reaction sequence 3
Step 1: 3-Phospho-D-glycerate <=> 3-Phosphonooxypyruvate. 3-Phospho-D-glycerate + NAD+ <=> 3-Phosphonooxypyruvate + NADH + H+ (R01513, EC 1.1.1.95). Catalysed by D-3-phosphoglycerate dehydrogenase / 2-oxoglutarate reductase: PUW25_11010, serA (PUW25_17045).
Step 2: 3-Phosphonooxypyruvate <=> O-Phospho-L-serine. O-Phospho-L-serine + 2-Oxoglutarate <=> 3-Phosphonooxypyruvate + L-Glutamate (R04173, EC 2.6.1.52). Catalysed by phosphoserine aminotransferase: serC (PUW25_07795).
Step 3: O-Phospho-L-serine => L-Serine. O-Phospho-L-serine + H2O <=> L-Serine + Orthophosphate (R00582, EC 3.1.3.3). Catalysed by phosphoserine phosphatase: PUW25_16255.

Reaction sequence 4
Step 1: Glycine + Lipoylprotein <=> [Protein]-S8-aminomethyldihydrolipoyllysine + CO2 (R03425, EC 1.4.4.2). Catalysed by glycine cleavage system P protein (glycine dehydrogenase) subunit 1: gcvPA (PUW25_19615); glycine cleavage system P protein (glycine dehydrogenase) subunit 2: gcvPB (PUW25_19620).
Step 2: [Protein]-S8-aminomethyldihydrolipoyllysine + Tetrahydrofolate <=> Dihydrolipoylprotein + 5,10-Methylenetetrahydrofolate + Ammonia (R04125, EC 2.1.2.10). Catalysed by glycine cleavage system T protein (aminomethyltransferase): gcvT (PUW25_19610).
Step 3: Dihydrolipoylprotein => Lipoylprotein. Dihydrolipoylprotein + NAD+ <=> Lipoylprotein + NADH + H+ (R03815, EC 1.8.1.4). Catalysed by dihydrolipoyl dehydrogenase: lpdA (PUW25_16070), lpdA (PUW25_17285).
Step 4: From the substrate of step 2: Glycine + Tetrahydrofolate => Ammonia + 5,10-Methylenetetrahydrofolate. Glycine + Tetrahydrofolate + NAD+ <=> 5,10-Methylenetetrahydrofolate + Ammonia + CO2 + NADH + H+ (R01221, EC 1.4.1.27). Catalysed by glycine cleavage system P protein (glycine dehydrogenase) subunit 1: gcvPA; glycine cleavage system P protein (glycine dehydrogenase) subunit 2: gcvPB; dihydrolipoyl dehydrogenase: lpdA; glycine cleavage system T protein (aminomethyltransferase): gcvT; glycine cleavage system H protein: gcvH (PUW25_19605).

Reaction sequence 5 (genes listed for only part of it)
Step 1: Betaine => N,N-Dimethylglycine. Reaction R13016. No gene is listed for this step.
Step 2: N,N-Dimethylglycine => Sarcosine. Reaction R01564 or R01565 or R13028. No gene is listed for this step.
Step 3: Sarcosine => Glycine. Sarcosine + H2O + Oxygen <=> Glycine + Formaldehyde + Hydrogen peroxide (R00610, EC 1.5.3.1). Catalysed by sarcosine oxidase: solA (PUW25_09075).
Step 4: Glycine <=> L-Serine. 5,10-Methylenetetrahydrofolate + Glycine + H2O <=> Tetrahydrofolate + L-Serine (R00945, EC 2.1.2.1). Catalysed by glycine hydroxymethyltransferase: PUW25_03015, PUW25_22910.
Step 5: L-Serine => Pyruvate. L-Serine <=> Pyruvate + Ammonia (R00220, EC 4.3.1.17, 4.3.1.19). Catalysed by L-serine dehydratase: sdaAB (PUW25_01870), sdaAA (PUW25_01875), sdaAA (PUW25_04140), sdaAB (PUW25_04145); threonine dehydratase: ilvA (PUW25_03350).

Further reactions
  Ectoine => 5-Hydroxyectoine. Ectoine + 2-Oxoglutarate + Oxygen <=> 5-Hydroxyectoine + Succinate + CO2 (R08050, EC 1.14.11.55). Catalysed by ectoine hydroxylase: thpD (PUW25_13340).
  Aminoacetone => Methylglyoxal. Aminoacetone + H2O + Oxygen <=> Methylglyoxal + Ammonia + Hydrogen peroxide (R02529, EC 1.4.3.4). Catalysed by monoamine oxidase: PUW25_04930.
  L-Threonine => 2-Oxobutanoate. L-Threonine <=> 2-Oxobutanoate + Ammonia (R00996, EC 4.3.1.19). Catalysed by threonine dehydratase: ilvA.
  L-Serine => Phosphatidylserine. CDP-diacylglycerol + L-Serine <=> CMP + Phosphatidylserine (R01800, EC 2.7.8.8). Catalysed by CDP-diacylglycerol---serine O-phosphatidyltransferase: pssA (PUW25_22365).
  L-Serine => L-Tryptophan. L-Serine + Indoleglycerol phosphate <=> L-Tryptophan + D-Glyceraldehyde 3-phosphate + H2O (R02722, EC 4.2.1.20). Catalysed by tryptophan synthase alpha chain: trpA (PUW25_16835); tryptophan synthase beta chain: trpB (PUW25_16840).
  D-Glycerate => 2-Phospho-D-glycerate. D-Glycerate + ATP <=> 2-Phospho-D-glycerate + ADP (R08572, EC 2.7.1.165). Catalysed by glycerate 2-kinase: PUW25_07040, PUW25_21815.
  2-Phospho-D-glycerate <=> 3-Phospho-D-glycerate (R01518, EC 5.4.2.11, 5.4.2.12). Catalysed by 2,3-bisphosphoglycerate-dependent phosphoglycerate mutase: PUW25_06515, PUW25_10440; 2,3-bisphosphoglycerate-independent phosphoglycerate mutase: gpmI (PUW25_00855).

Name of this pathway: Glycine, serine and threonine metabolism - Paenibacillus urinalis
KEGG pathway pui00260
Class: Metabolism > Amino acid metabolism

Modules complete in this genome
  Serine biosynthesis, glycerate-3P => serine (M00020)
  Ectoine biosynthesis, aspartate => ectoine (M00033)
  Threonine biosynthesis, aspartate => homoserine => threonine (M00018)
  Glycine cleavage system (M00621)
